Pentose and glucuronate interconversions - Microbacterium terricola
KEGG pathway mtec00040
Organism: Microbacterium terricola (Prokaryotes > Bacteria > Actinomycetota > Microbacterium)
Genes are placed on KEGG's reference pathway by orthology. The organism may not use every step.
Only part of this genome's gene assignments is listed here.
Class: Metabolism > Carbohydrate metabolism

[Reactions]
UDP-glucose <=> UDP-glucuronate. UDP-glucose + H2O + 2 NAD+ <=> UDP-glucuronate + 2 NADH + 2 H+ (R00286, EC 1.1.1.22). Catalysed by UDPglucose 6-dehydrogenase: OAU46_12425.
D-Xylulose <=> D-Xylulose 5-phosphate. ATP + D-Xylulose <=> ADP + D-Xylulose 5-phosphate (R01639, EC 2.7.1.17). Catalysed by xylulokinase: xylB (OAU46_01085).
D-Glucose 1-phosphate => UDP-glucose. UTP + D-Glucose 1-phosphate <=> Diphosphate + UDP-glucose (R00289, EC 2.7.7.9). Catalysed by UTP--glucose-1-phosphate uridylyltransferase: galU (OAU46_05140).
L-Xylulose <=> L-Xylulose 1-phosphate. ATP + L-Xylulose <=> ADP + L-Xylulose 1-phosphate (R01902, EC 2.7.1.5). Catalysed by rhamnulokinase: OAU46_00925.
L-Xylulose <=> L-Lyxose (R01906, EC 5.3.1.-). Catalysed by L-rhamnose isomerase / sugar isomerase: rhaI (OAU46_00935).
D-Xylose <=> D-Xylulose (R01432, EC 5.3.1.5). Catalysed by xylose isomerase: xylA (OAU46_01080).
Xylitol => D-Xylose. Xylitol + Oxygen <=> D-Xylose + Hydrogen peroxide (R07152, EC 1.1.3.41). Catalysed by alditol oxidase: OAU46_02215.
5-Dehydro-4-deoxy-D-glucuronate <=> (4S)-4,6-Dihydroxy-2,5-dioxohexanoate (R04383, EC 5.3.1.17). Catalysed by 4-deoxy-L-threo-5-hexosulose-uronate ketol-isomerase: kduI (OAU46_11805).
2-Dehydro-3-deoxy-D-gluconate <=> (4S)-4,6-Dihydroxy-2,5-dioxohexanoate. 2-Dehydro-3-deoxy-D-gluconate + NAD+ <=> (4S)-4,6-Dihydroxy-2,5-dioxohexanoate + NADH + H+ (R01542, EC 1.1.1.127). Catalysed by 2-dehydro-3-deoxy-D-gluconate 5-dehydrogenase: OAU46_11800.
D-Ribulose 5-phosphate <=> D-Xylulose 5-phosphate (R01529, EC 5.1.3.1). Catalysed by ribulose-phosphate 3-epimerase: rpe (OAU46_08455).
D-Ribitol 5-phosphate <=> D-Ribulose 5-phosphate. D-Ribitol 5-phosphate + NADP+ <=> D-Ribulose 5-phosphate + NADPH + H+ (R01525, EC 1.1.1.405). Catalysed by ribitol-5-phosphate 2-dehydrogenase (NADP+) / D-ribitol-5-phosphate cytidylyltransferase: OAU46_11120.
L-Arabinose <=> L-Ribulose (R01761, EC 5.3.1.4). Catalysed by L-arabinose isomerase: araA (OAU46_02375).
L-Ribulose 5-phosphate <=> D-Xylulose 5-phosphate (R05850, EC 5.1.3.4). Catalysed by L-ribulose-5-phosphate 4-epimerase: OAU46_05415.
D-Ribitol 5-phosphate <=> CDP-ribitol. CTP + D-Ribitol 5-phosphate <=> Diphosphate + CDP-ribitol (R02921, EC 2.7.7.40). Catalysed by ribitol-5-phosphate 2-dehydrogenase (NADP+) / D-ribitol-5-phosphate cytidylyltransferase: OAU46_11120.
